MapMan bin: Protein biosynthesis > organelle machinery > mitochondrial ribosome biogenesis > mitochondrial ribosome-associated proteins
Species: Physcomitrium patens
Database: MapMan bin assignment (MapMan store resource 542)
Identifier: 17.6.1.4
Parent bin: Protein biosynthesis > organelle machinery > mitochondrial ribosome biogenesis
Child terms with annotated genes: Protein biosynthesis > organelle machinery > mitochondrial ribosome biogenesis > mitochondrial ribosome-associated proteins > ribosome biogenesis GTPase (SIN2) (1)

Protein biosynthesis > organelle machinery > mitochondrial ribosome biogenesis > mitochondrial ribosome-associated proteins > ribosome biogenesis GTPase (SIN2) (1):
pp3c17_22310v3.1
